MapMan bin: RNA processing > pre-mRNA splicing > U2-type-intron-specific major spliceosome > U2 small nuclear ribonucleoprotein particle (snRNP) > splicing factor 3B complex > component SF3B1
Species: Olea europaea
Database: MapMan bin assignment (PLAZA 5.0)
Identifier: 16.2.1.2.4.1
Parent bin: RNA processing > pre-mRNA splicing > U2-type-intron-specific major spliceosome > U2 small nuclear ribonucleoprotein particle (snRNP) > splicing factor 3B complex

Genes assigned to this bin (1):
- Oeu060755.1
